Purine metabolism - Marnyiella aurantia
KEGG pathway cbau00230
Organism: Marnyiella aurantia (Prokaryotes > Bacteria > Bacteroidota > Marnyiella)
The steps and any description are KEGG's general ones. This genome's genes are matched to them by orthology.
Only part of this genome's gene assignments is listed here.
Class: Metabolism > Nucleotide metabolism

## Guanine ribonucleotide biosynthesis, IMP => GDP,GTP (module M00050, partly present)
1. IMP => Xanthosine 5'-phosphate. IMP + NAD+ + H2O <=> Xanthosine 5'-phosphate + NADH + H+ (R01130, EC 1.1.1.205). Catalysed by IMP dehydrogenase: guaB (H1R16_06475).
2. Xanthosine 5'-phosphate => GMP. ATP + Xanthosine 5'-phosphate + Ammonia <=> AMP + Diphosphate + GMP (R01230, EC 6.3.5.2). Catalysed by GMP synthase (glutamine-hydrolysing): guaA (H1R16_00075). Alternatively: ATP + Xanthosine 5'-phosphate + L-Glutamine + H2O <=> AMP + Diphosphate + GMP + L-Glutamate (R01231, EC 6.3.5.2). Catalysed by GMP synthase (glutamine-hydrolysing): guaA.
3. GMP <=> GDP. ATP + GMP <=> ADP + GDP (R00332, EC 2.7.4.8). Catalysed by guanylate kinase: gmk (H1R16_04725).
4. GDP <=> GTP. Reaction R00330.

## Guanine ribonucleotide degradation, GMP => Urate (module M00959, partly present)
1. GMP => Guanosine. GMP + H2O <=> Guanosine + Orthophosphate (R01227, EC 3.1.3.5). Catalysed by 5'/3'-nucleotidase: surE (H1R16_07345).
2. Guanosine <=> Guanine. Guanosine + Orthophosphate <=> Guanine + alpha-D-Ribose 1-phosphate (R02147, EC 2.4.2.1). Catalysed by purine-nucleoside phosphorylase: deoD (H1R16_09355).
3. Guanine => Xanthine. Reaction R01676.
4. Xanthine => Urate. Reaction R02103 or R02107.

## Further reactions
5-Phosphoribosylamine => 5'-Phosphoribosylglycinamide. ATP + 5-Phosphoribosylamine + Glycine <=> ADP + Orthophosphate + 5'-Phosphoribosylglycinamide (R04144, EC 6.3.4.13). Catalysed by phosphoribosylamine---glycine ligase: purD (H1R16_00070).
5'-Phosphoribosylglycinamide => 5'-Phosphoribosyl-N-formylglycinamide. 10-Formyltetrahydrofolate + 5'-Phosphoribosylglycinamide <=> Tetrahydrofolate + 5'-Phosphoribosyl-N-formylglycinamide (R04325, EC 2.1.2.2). Catalysed by phosphoribosylglycinamide formyltransferase 1: purN (H1R16_00060).
5-Carboxyamino-1-(5-phospho-D-ribosyl)imidazole <=> 1-(5-Phospho-D-ribosyl)-5-amino-4-imidazolecarboxylate (R07405, EC 5.4.99.18). Catalysed by 5-(carboxyamino)imidazole ribonucleotide mutase: purE (H1R16_11405).
1-(5'-Phosphoribosyl)-5-amino-4-imidazolecarboxamide => 1-(5'-Phosphoribosyl)-5-formamido-4-imidazolecarboxamide. 10-Formyltetrahydrofolate + 1-(5'-Phosphoribosyl)-5-amino-4-imidazolecarboxamide <=> Tetrahydrofolate + 1-(5'-Phosphoribosyl)-5-formamido-4-imidazolecarboxamide (R04560, EC 2.1.2.3). Catalysed by phosphoribosylaminoimidazolecarboxamide formyltransferase / IMP cyclohydrolase: purH (H1R16_00065).
1-(5'-Phosphoribosyl)-5-formamido-4-imidazolecarboxamide <=> IMP. IMP + H2O <=> 1-(5'-Phosphoribosyl)-5-formamido-4-imidazolecarboxamide (R01127, EC 3.5.4.10). Catalysed by phosphoribosylaminoimidazolecarboxamide formyltransferase / IMP cyclohydrolase: purH.
IMP => Inosine. IMP + H2O <=> Inosine + Orthophosphate (R01126, EC 3.1.3.5). Catalysed by 5'/3'-nucleotidase: surE.
AMP => Adenosine. AMP + H2O <=> Adenosine + Orthophosphate (R00183, EC 3.1.3.5). Catalysed by 5'/3'-nucleotidase: surE.
Inosine <=> Hypoxanthine. Inosine + Orthophosphate <=> Hypoxanthine + alpha-D-Ribose 1-phosphate (R01863, EC 2.4.2.1). Catalysed by purine-nucleoside phosphorylase: deoD.
5-Hydroxyisourate => 5-Hydroxy-2-oxo-4-ureido-2,5-dihydro-1H-imidazole-5-carboxylate. 5-Hydroxyisourate + H2O <=> 5-Hydroxy-2-oxo-4-ureido-2,5-dihydro-1H-imidazole-5-carboxylate (R06601, EC 3.5.2.17). Catalysed by 5-hydroxyisourate hydrolase: uraH (H1R16_02360).
AMP <=> ADP. ATP + AMP <=> 2 ADP (R00127, EC 2.7.4.3). Catalysed by adenylate kinase: H1R16_05125.
1-(5'-Phosphoribosyl)-5-amino-4-imidazolecarboxamide <=> 5-Amino-4-imidazolecarboxyamide. 1-(5'-Phosphoribosyl)-5-amino-4-imidazolecarboxamide + Diphosphate <=> 5-Amino-4-imidazolecarboxyamide + 5-Phospho-alpha-D-ribose 1-diphosphate (R04378, EC 2.4.2.7). Catalysed by adenine phosphoribosyltransferase: H1R16_07975.
Adenine <=> Deoxyadenosine. Deoxyadenosine + Orthophosphate <=> Adenine + 2-Deoxy-D-ribose 1-phosphate (R02557, EC 2.4.2.1). Catalysed by purine-nucleoside phosphorylase: deoD.
dAMP <=> dADP. ATP + dAMP <=> ADP + dADP (R01547, EC 2.7.4.3). Catalysed by adenylate kinase: H1R16_05125.
dAMP <=> Deoxyadenosine. dAMP + H2O <=> Deoxyadenosine + Orthophosphate (R02088, EC 3.1.3.5). Catalysed by 5'/3'-nucleotidase: surE.
Deoxyinosine <=> Hypoxanthine. Deoxyinosine + Orthophosphate <=> Hypoxanthine + 2-Deoxy-D-ribose 1-phosphate (R02748, EC 2.4.2.1). Catalysed by purine-nucleoside phosphorylase: deoD.
AMP <=> Adenine. AMP + Diphosphate <=> Adenine + 5-Phospho-alpha-D-ribose 1-diphosphate (R00190, EC 2.4.2.7). Catalysed by adenine phosphoribosyltransferase: H1R16_07975.
Adenosine <=> Adenine. Adenosine + Orthophosphate <=> Adenine + alpha-D-Ribose 1-phosphate (R01561, EC 2.4.2.1). Catalysed by purine-nucleoside phosphorylase: deoD.
Xanthosine 5'-phosphate => Xanthosine. Xanthosine 5'-phosphate + H2O <=> Xanthosine + Orthophosphate (R02719, EC 3.1.3.5). Catalysed by 5'/3'-nucleotidase: surE.
Xanthosine <=> Xanthine. Xanthosine + Orthophosphate <=> Xanthine + alpha-D-Ribose 1-phosphate (R02297, EC 2.4.2.1). Catalysed by purine-nucleoside phosphorylase: deoD.
dGTP => dGMP. dGTP + H2O <=> dGMP + Diphosphate (R01855, EC 3.6.1.-). Catalysed by XTP/dITP diphosphohydrolase: rdgB (H1R16_02870).
dGMP <=> Deoxyguanosine. dGMP + H2O <=> Deoxyguanosine + Orthophosphate (R01968, EC 3.1.3.5). Catalysed by 5'/3'-nucleotidase: surE.
dGMP <=> dGDP. ATP + dGMP <=> ADP + dGDP (R02090, EC 2.7.4.8). Catalysed by guanylate kinase: gmk.
dZMP => dZDP. dZMP + ATP <=> dZDP + ADP (R12852, EC 2.7.4.8). Catalysed by guanylate kinase: gmk.
Deoxyguanosine <=> Guanine. Deoxyguanosine + Orthophosphate <=> Guanine + 2-Deoxy-D-ribose 1-phosphate (R01969, EC 2.4.2.1). Catalysed by purine-nucleoside phosphorylase: deoD.
GTP => Guanosine 3'-diphosphate 5'-triphosphate. ATP + GTP <=> AMP + Guanosine 3'-diphosphate 5'-triphosphate (R00429, EC 2.7.6.5). Catalysed by GTP diphosphokinase / guanosine-3',5'-bis(diphosphate) 3'-diphosphatase: H1R16_01290.
Guanosine 3',5'-bis(diphosphate) <=> GDP. Guanosine 3',5'-bis(diphosphate) + H2O <=> GDP + Diphosphate (R00336, EC 3.1.7.2). Catalysed by GTP diphosphokinase / guanosine-3',5'-bis(diphosphate) 3'-diphosphatase: H1R16_01290.
ITP => IMP. ITP + H2O <=> IMP + Diphosphate (R00720, EC 3.6.1.66). Catalysed by XTP/dITP diphosphohydrolase: rdgB.
alpha-D-Ribose 1-phosphate <=> D-Ribose 5-phosphate (R01057, EC 5.4.2.2). Catalysed by phosphoglucomutase: H1R16_01220.
XTP => Xanthosine 5'-phosphate. XTP + H2O <=> Xanthosine 5'-phosphate + Diphosphate (R02720, EC 3.6.1.66). Catalysed by XTP/dITP diphosphohydrolase: rdgB.
dITP => 2'-Deoxyinosine 5'-phosphate. dITP + H2O <=> 2'-Deoxyinosine 5'-phosphate + Diphosphate (R03531, EC 3.6.1.66). Catalysed by XTP/dITP diphosphohydrolase: rdgB.
3'-AMP => Adenosine. 3'-AMP + H2O <=> Adenosine + Orthophosphate (R01562, EC 3.1.3.6). Catalysed by 5'/3'-nucleotidase: surE.
Guanosine 3'-phosphate => Guanosine. Guanosine 3'-phosphate + H2O <=> Guanosine + Orthophosphate (R02148, EC 3.1.3.6). Catalysed by 5'/3'-nucleotidase: surE.

## Modules complete in this genome
De novo purine biosynthesis, PRPP + glutamine => IMP (M00048)
Adenine ribonucleotide biosynthesis, IMP => ADP,ATP (M00049)
